Pentose phosphate pathway in Ligilactobacillus salivarius

Genome GCF_900094615.1 (Bacilli); 7 of 8 orthologous groups present.

- Zwf, Glucose-6-phosphate dehydrogenase (COG0364; EC 1.1.1.49): BQ1177_RS06830 (WP_003705857.1, 494 aa)
- Pgl, 6-phosphogluconolactonase (COG0363; EC 3.1.1.31): BQ1177_RS02720 (WP_081513990.1, 234 aa)
- Gnd, 6-phosphogluconate dehydrogenase (COG0362; EC 1.1.1.44): BQ1177_RS07735 (WP_003700011.1, 473 aa)
- Rpe, Ribulose-5-phosphate 3-epimerase (COG0036; EC 5.1.3.1): BQ1177_RS10150 (WP_003704748.1, 215 aa)
- RpiA, Ribose 5-phosphate isomerase A (COG0120; EC 5.3.1.6): BQ1177_RS02590 (WP_049153299.1, 225 aa), BQ1177_RS10145 (WP_003704747.1, 227 aa)
- TktA, Transketolase (COG0021; EC 2.2.1.1): BQ1177_RS09555 (WP_087118779.1, 663 aa)
- TalB, Transaldolase (COG0176; EC 2.2.1.2): BQ1177_RS09560 (WP_003699371.1, 217 aa)
Not found in this genome: RpiB (COG0698)
